A KEGG organism pathway
Organism: Anopheles funestus (African malaria mosquito) (Eukaryotes > Animals > Insects > Diptera)
The steps and any description are KEGG's general ones. This genome's genes are matched to them by orthology.

## Interactions and regulation (reference wiring, genes placed by orthology)
- 125771439 [AMFR] activates the complex of RpL40 group (RpL40, RpS27A, 125761906 [UBB_C], 125763774 [UBB_C], 125763775 [UBB_C]) + Marf group (Marf, Miro, Tom70, 125767663 [FKBP8]) by ubiquitination.
- Smurf activates the complex of RpL40 group + Marf group by ubiquitination.
- 125771958 [MARCH5] activates the complex of RpL40 group + Marf group by ubiquitination.
- The complex of Pink1 + 125761915 [TOM40]/125763521 [TOM40] + Tom70 + 125770617 [TOM20] + Tom7 activates sina, ari-1 and Atg6.
- The complex of Pink1 + 125761915 [TOM40]/125763521 [TOM40] + Tom70 + 125770617 [TOM20] + Tom7 activates park by phosphorylation.
- ari-1 activates the complex of RpL40 group + Marf group by ubiquitination.
- sina activates the complex of RpL40 group + Marf group by ubiquitination.
- park activates the complex of RpL40 group + Marf group by ubiquitination.
- park inhibits Marf.
- Marf binds Opa1.
- Mul1 activates the complex of RpL40 group + Marf group by ubiquitination.
- Usp8 activates park.
- Usp30 inhibits Marf group.
- CkIIalpha/CkIIbeta inhibits 125762464 [FUNDC1] by phosphorylation.
- 125762464 [FUNDC1] binds 125760532 [GABARAP].
- Src64B inhibits 125762464 [FUNDC1] by phosphorylation.
- Pgam5 inhibits 125762464 [FUNDC1] by dephosphorylation.
- BNIP3 binds 125760532 [GABARAP].
- 125764287 [EIF2AK3] activates eIF2alpha by phosphorylation.
- 125763501 [JNK]/125763505 [JNK] activates Jra by phosphorylation.
- 125767663 [FKBP8] binds 125760532 [GABARAP].
- Mul1 binds 125760532 [GABARAP].
- 125764814 [SAM50] binds 125760532 [GABARAP].
- Phb2 binds 125760532 [GABARAP].
- 125761402 [MTX]/125762196 [MTX] binds 125760532 [GABARAP].
- Rabex-5 activates Rab5.
- The complex of Mon1 + Ccz1 activates Rab7.
- Fis1 activates Tbc1d15-17.
- Tbc1d15-17 activates Rab7.

## Genes
- Pink1 (125774789): serine/threonine-protein kinase Pink1, mitochondrial [K05688; EC 2.7.11.1]
- Tom7 (125764262): mitochondrial import receptor subunit TOM7 homolog [K17771]
- 125761915: mitochondrial import receptor subunit TOM40 homolog 2 [K11518]
- 125763521: mitochondrial import receptor subunit TOM40 homolog 1-like [K11518]
- 125770617: mitochondrial import receptor subunit TOM20 homolog [K17770]
- Tom70 (125763446): mitochondrial import receptor subunit TOM70 [K17768]
- park (125769385): E3 ubiquitin-protein ligase parkin [K04556; EC 2.3.2.31]
- 125771958: E3 ubiquitin-protein ligase MARCHF5 [K10660; EC 2.3.2.27]
- Smurf (125769769): E3 ubiquitin-protein ligase SMURF2 [K04678; EC 2.3.2.26]
- 125771439: E3 ubiquitin-protein ligase AMFR-like [K10636; EC 2.3.2.36]
- Mul1 (125769294): mitochondrial E3 ubiquitin protein ligase 1 [K15688; EC 2.3.2.27]
- sina (125770700): E3 ubiquitin-protein ligase sina [K04506; EC 2.3.2.27]
- ari-1 (125767955): E3 ubiquitin-protein ligase ariadne-1 isoform X1 [K11968; EC 2.3.2.31]
- Marf (125765419): transmembrane GTPase Marf [K06030; EC 3.6.5.-]
- Miro (125766233): mitochondrial Rho GTPase isoform X1 [K07870; EC 3.6.5.-]
- RpL40 (125762839): ubiquitin-60S ribosomal protein L40 isoform X1 [K02927]
- RpS27A (125766280): ubiquitin-40S ribosomal protein S27a [K02977]
- 125761906: polyubiquitin-C isoform X1 [K08770]
- 125763774: polyubiquitin-C isoform X1 [K08770]
- 125763775: polyubiquitin-C-like [K08770]
- IKKepsilon (125766588): serine/threonine-protein kinase TBK1 [K05410; EC 2.7.11.10]
- 125760532: gamma-aminobutyric acid receptor-associated protein [K08341]
- Atg6 (125765875): beclin-1-like protein [K08334]
- Usp8 (125764144): ubiquitin carboxyl-terminal hydrolase 8 isoform X1 [K11839; EC 3.4.19.12]
- Usp30 (125774147): ubiquitin carboxyl-terminal hydrolase 30 homolog [K11851; EC 3.4.19.12]
- Pgam5 (125765118): serine/threonine-protein phosphatase Pgam5, mitochondrial isoform X1 [K15637; EC 3.1.3.16]
- CkIIalpha (125771535): casein kinase II subunit alpha [K03097; EC 2.7.11.1]
- CkIIbeta (125767504): casein kinase II subunit beta [K03115]
- Src64B (125771688): tyrosine-protein kinase Src64B [K05704; EC 2.7.10.2]
- 125762464: FUN14 domain-containing protein 1 [K17986]
- BNIP3 (125763115): BCL2/adenovirus E1B 19 kDa protein-interacting protein 3 [K15464]
- 125767663: peptidyl-prolyl cis-trans isomerase FKBP8 [K09574; EC 5.2.1.8]
- 125764814: SAM50-like protein CG7639 [K07277]
- Phb2 (125764040): prohibitin-2 isoform X1 [K17081]
- 125761402: metaxin-1 homolog [K17776]
- 125762196: metaxin-2 [K17776]
- 125764287: eukaryotic translation initiation factor 2-alpha kinase-like [K08860; EC 2.7.11.1]
- eIF2alpha (125769111): eukaryotic translation initiation factor 2 subunit 1 [K03237]
- 125763501: stress-activated protein kinase JNK-like isoform X1 [K04440; EC 2.7.11.24]
- 125763505: stress-activated protein kinase JNK isoform X1 [K04440; EC 2.7.11.24]
- Jra (125772001): transcription factor Jra [K04448]
- Ras85D (125764357): GTPase HRas [K07827]
- Ras64B (125775087): ras-like protein 2 [K07830]
- foxo (125774848): forkhead box protein O [K09408]
- Rabex-5 (125770847): rab5 GDP/GTP exchange factor [K20131]
- Rab5 (125763586): ras-related protein Rab-5B [K07888, K07889]
- Mon1 (125766124): vacuolar fusion protein MON1 homolog A [K20195]
- Ccz1 (125772144): vacuolar fusion protein CCZ1 homolog [K27045]
- Rab7 (125774881): ras-related protein Rab-7a [K07897; EC 3.6.5.2]
- Tbc1d15-17 (125765862): TBC1 domain family member 15 [K20168]
- Fis1 (125760758): mitochondrial fission 1 protein [K17969]
- Atg9 (125764679): autophagy-related protein 9A [K17907]
- Opa1 (125766970): dynamin-like 120 kDa protein, mitochondrial isoform X1 [K17079; EC 3.6.5.5]
- TER94 (125770577): transitional endoplasmic reticulum ATPase TER94 [K13525]

This pathway is Mitophagy - animal - Anopheles funestus (African malaria mosquito).
KEGG pathway afun04137
Class: Cellular Processes > Transport and catabolism
